A KEGG organism pathway
Organism: Dermochelys coriacea (leatherback sea turtle) (Eukaryotes > Animals > Reptiles > Testudines)
Projected from a reference pathway through KEGG orthologs, so not all of it need apply to this organism.

## Reaction sequence 1
1) beta-D-Glucose 6-phosphate => D-Glucono-1,5-lactone 6-phosphate. beta-D-Glucose 6-phosphate + NADP+ <=> D-Glucono-1,5-lactone 6-phosphate + NADPH + H+ (R02736, EC 1.1.1.363, 1.1.1.49). Catalysed by glucose-6-phosphate 1-dehydrogenase: G6PD (119847102); hexose-6-phosphate dehydrogenase: H6PD (119845136). Alternatively: beta-D-Glucose 6-phosphate + NAD+ <=> D-Glucono-1,5-lactone 6-phosphate + NADH + H+ (R10907, EC 1.1.1.363). Catalysed by glucose-6-phosphate 1-dehydrogenase: G6PD.
2) D-Glucono-1,5-lactone 6-phosphate => 6-Phospho-D-gluconate. D-Glucono-1,5-lactone 6-phosphate + H2O <=> 6-Phospho-D-gluconate (R02035, EC 3.1.1.31). Catalysed by 6-phosphogluconolactonase: PGLS (119845853); hexose-6-phosphate dehydrogenase: H6PD.
3) 6-Phospho-D-gluconate => D-Ribulose 5-phosphate. 6-Phospho-D-gluconate + NADP+ <=> D-Ribulose 5-phosphate + CO2 + NADPH + H+ (R01528, EC 1.1.1.44). Catalysed by 6-phosphogluconate dehydrogenase: PGD (119844986). Alternatively: 6-Phospho-D-gluconate + NAD+ <=> D-Ribulose 5-phosphate + CO2 + NADH + H+ (R10221, EC 1.1.1.343). Catalysed by 6-phosphogluconate dehydrogenase: PGD.
4) D-Ribulose 5-phosphate <=> D-Xylulose 5-phosphate (R01529, EC 5.1.3.1). Catalysed by ribulose-phosphate 3-epimerase: RPE (119863783).
5) From the product of step 3: D-Ribulose 5-phosphate <=> D-Ribose 5-phosphate. D-Ribose 5-phosphate <=> D-Ribulose 5-phosphate (R01056, EC 5.3.1.6). Catalysed by ribose 5-phosphate isomerase A: RPIA (119855000).
6) D-Ribose 5-phosphate + D-Xylulose 5-phosphate <=> Sedoheptulose 7-phosphate + D-Glyceraldehyde 3-phosphate. Sedoheptulose 7-phosphate + D-Glyceraldehyde 3-phosphate <=> D-Ribose 5-phosphate + D-Xylulose 5-phosphate (R01641, EC 2.2.1.1). Catalysed by transketolase: TKTL1 (119847466), TKT (119859258).
7) Sedoheptulose 7-phosphate + D-Glyceraldehyde 3-phosphate <=> D-Erythrose 4-phosphate + D-Fructose 6-phosphate (R08575, EC 2.2.1.2). Catalysed by transaldolase: TALDO1 (119857926).
8) D-Erythrose 4-phosphate + D-Xylulose 5-phosphate <=> D-Fructose 6-phosphate + D-Glyceraldehyde 3-phosphate. D-Fructose 6-phosphate + D-Glyceraldehyde 3-phosphate <=> D-Erythrose 4-phosphate + D-Xylulose 5-phosphate (R01067, EC 2.2.1.1). Catalysed by transketolase: TKTL1, TKT.
9) D-Fructose 6-phosphate <=> alpha-D-Glucose 6-phosphate. alpha-D-Glucose 6-phosphate <=> D-Fructose 6-phosphate (R13199, EC 5.3.1.9). Catalysed by glucose-6-phosphate isomerase: GPI (119841456).
10) alpha-D-Glucose 6-phosphate <=> beta-D-Glucose 6-phosphate (R02739, EC 5.3.1.9). Catalysed by glucose-6-phosphate isomerase: GPI.

## Further reactions
D-Fructose 6-phosphate => D-Fructose 1,6-bisphosphate. ATP + D-Fructose 6-phosphate <=> ADP + D-Fructose 1,6-bisphosphate (R00756, EC 2.7.1.11). Catalysed by 6-phosphofructokinase 1: PFKM (119845613), PFKP (119850748), PFKL (119861446).
D-Fructose 1,6-bisphosphate <=> D-Glyceraldehyde 3-phosphate. D-Fructose 1,6-bisphosphate <=> Glycerone phosphate + D-Glyceraldehyde 3-phosphate (R01068, EC 4.1.2.13). Catalysed by fructose-bisphosphate aldolase, class I: ALDOC (119844828), ALDOB (119855968), ALDOA (119857940).
D-Ribose 5-phosphate <=> 5-Phospho-alpha-D-ribose 1-diphosphate. ATP + D-Ribose 5-phosphate <=> AMP + 5-Phospho-alpha-D-ribose 1-diphosphate (R01049, EC 2.7.6.1). Catalysed by ribose-phosphate pyrophosphokinase: PRPS2 (119856389), PRPS1 (119861569).
D-Fructose 1,6-bisphosphate => D-Fructose 6-phosphate. D-Fructose 1,6-bisphosphate + H2O <=> D-Fructose 6-phosphate + Orthophosphate (R00762, EC 3.1.3.11). Catalysed by fructose-1,6-bisphosphatase I: 119856419, FBP1 (119856420).
alpha-D-Glucose 6-phosphate <=> beta-D-Fructose 6-phosphate (R02740, EC 5.3.1.9). Catalysed by glucose-6-phosphate isomerase: GPI.
D-Gluconic acid => 6-Phospho-D-gluconate. ATP + D-Gluconic acid <=> ADP + 6-Phospho-D-gluconate (R01737, EC 2.7.1.12). Catalysed by gluconokinase: IDNK (119856201).
D-Glycerate => 2-Phospho-D-glycerate. D-Glycerate + ATP <=> 2-Phospho-D-glycerate + ADP (R08572, EC 2.7.1.165). Catalysed by glycerate 2-kinase: GLYCTK (119859333).
D-Glucono-1,5-lactone => D-Gluconic acid. D-Glucono-1,5-lactone + H2O <=> D-Gluconic acid (R01519, EC 3.1.1.17). Catalysed by gluconolactonase: RGN (119859877), 119862421.
D-Ribose <=> D-Ribose 5-phosphate. ATP + D-Ribose <=> ADP + D-Ribose 5-phosphate (R01051, EC 2.7.1.15). Catalysed by ribokinase: RBKS (119853310).
alpha-D-Ribose 1-phosphate <=> D-Ribose 5-phosphate (R01057, EC 5.4.2.2, 5.4.2.7). Catalysed by phosphoglucomutase: 119859790; phosphoglucomutase / phosphopentomutase: PGM2 (119854641).
Sedoheptulose => Sedoheptulose 7-phosphate. ATP + Sedoheptulose <=> ADP + Sedoheptulose 7-phosphate (R01844, EC 2.7.1.14). Catalysed by sedoheptulokinase: SHPK (119844619).
2-Deoxy-D-ribose 1-phosphate <=> 2-Deoxy-D-ribose 5-phosphate (R02749, EC 5.4.2.7). Catalysed by phosphoglucomutase / phosphopentomutase: PGM2.
2-Deoxy-D-ribose 5-phosphate <=> D-Glyceraldehyde 3-phosphate. 2-Deoxy-D-ribose 5-phosphate <=> D-Glyceraldehyde 3-phosphate + Acetaldehyde (R01066, EC 4.1.2.4). Catalysed by deoxyribose-phosphate aldolase: DERA (119846774).
Deoxyribose <=> 2-Deoxy-D-ribose 5-phosphate. 2-Deoxy-D-ribose 5-phosphate + ADP <=> Deoxyribose + ATP (R02750, EC 2.7.1.15). Catalysed by ribokinase: RBKS.

Name of this pathway: Pentose phosphate pathway - Dermochelys coriacea (leatherback sea turtle)
KEGG pathway dcc00030
Class: Metabolism > Carbohydrate metabolism

The pentose phosphate pathway is a process of glucose turnover that produces NADPH as reducing equivalents and pentoses as essential parts of nucleotides. There are two different phases in the pathway. One is irreversible oxidative phase in which glucose-6P is converted to ribulose-5P by oxidative decarboxylation, and NADPH is generated. The other is reversible non-oxidative phase in which phosphorylated sugars are interconverted to generate xylulose-5P, ribulose-5P, and ribose-5P. Phosphoribosyl pyrophosphate (PRPP) formed from ribose-5P is an activated compound used in the biosynthesis of histidine and purine/pyrimidine nucleotides. This pathway map also shows the Entner-Doudoroff pathway where 6-P-gluconate is dehydrated and then cleaved into pyruvate and glyceraldehyde-3P.

## Modules complete in this genome
Pentose phosphate pathway (Pentose phosphate cycle) (M00004)
PRPP biosynthesis, ribose-5P => PRPP (M00005)
Pentose phosphate pathway, oxidative phase, glucose-6P => ribulose-5P (M00006)
Pentose phosphate pathway, non-oxidative phase, fructose-6P => ribose-5P (M00007)
